# CFHR1
Organism: Homo sapiens

Predicted complexes listed under this subunit:
CFHR2, CFHR1 [hu.MAP2, hu.MAP3]